Organism: Lotus japonicus
Source: PlantRegMap
Method: promoter motif matches that lie in conserved elements or pass the FunTFBS conservation filter

Targets with a functional binding site (FunTFBS) (17):
Lj0g3v0114589, Lj0g3v0143419, Lj0g3v0150779, Lj0g3v0179869, Lj0g3v0179879, Lj0g3v0190499, Lj0g3v0190509, Lj0g3v0201649, Lj0g3v0242449, Lj0g3v0278449, Lj2g3v0632150, Lj2g3v1550280, Lj3g3v1062590, Lj3g3v2441830, Lj4g3v2705910, Lj5g3v0296150, Lj6g3v0925660

Targets with a motif in a conserved element (126):
Lj0g3v0012039, Lj0g3v0051219, Lj0g3v0052459, Lj0g3v0052469, Lj0g3v0052489, Lj0g3v0052569, Lj0g3v0065419, Lj0g3v0081239, Lj0g3v0113749, Lj0g3v0114109, Lj0g3v0145039, Lj0g3v0161979, Lj0g3v0179299, Lj0g3v0192749, Lj0g3v0227199, Lj0g3v0258199, Lj0g3v0269749, Lj0g3v0270399, Lj0g3v0290819, Lj0g3v0290829, Lj0g3v0294359, Lj0g3v0294369, Lj0g3v0296789, Lj0g3v0297629, Lj0g3v0298679,
Lj0g3v0298819, Lj0g3v0302419, Lj0g3v0303629, Lj0g3v0303839, Lj0g3v0305159, Lj0g3v0305609, Lj0g3v0306609, Lj0g3v0309079, Lj0g3v0309719, Lj0g3v0309729, Lj0g3v0311899, Lj0g3v0312909, Lj0g3v0314479, Lj0g3v0314779, Lj0g3v0318799, Lj0g3v0319019, Lj0g3v0320699, Lj0g3v0327119, Lj0g3v0328379, Lj0g3v0332739, Lj0g3v0333159, Lj0g3v0333519, Lj0g3v0333529, Lj0g3v0333539, Lj0g3v0334639,
Lj0g3v0334959, Lj0g3v0336769, Lj0g3v0337409, Lj0g3v0338949, Lj0g3v0338959, Lj0g3v0341309, Lj0g3v0343989, Lj0g3v0346609, Lj0g3v0348249, Lj0g3v0348649, Lj0g3v0352139, Lj0g3v0356649, Lj0g3v0356749, Lj0g3v0358959, Lj0g3v0359979, Lj0g3v0360579, Lj0g3v0361299, Lj0g3v0361309, Lj1g3v0129470, Lj1g3v0129480, Lj1g3v1785740, Lj1g3v1819820, Lj1g3v4515520, Lj1g3v4691740, Lj1g3v4916380,
Lj2g3v1729000, Lj2g3v1828590, Lj2g3v1838170, Lj2g3v1877650, Lj2g3v1915590, Lj2g3v1988580, Lj2g3v2002010, Lj2g3v2125360, Lj2g3v2125370, Lj2g3v2426070, Lj2g3v2587680, Lj2g3v2971700, Lj2g3v2971710, Lj3g3v2721410, Lj3g3v2721420, Lj3g3v2735180, Lj3g3v2888510, Lj3g3v3689870, Lj4g3v0149010, Lj4g3v0149070, Lj4g3v0149100, Lj4g3v0510130, Lj4g3v0654400, Lj4g3v0654490, Lj4g3v1273690,
Lj4g3v1331760, Lj4g3v1331840, Lj4g3v1331860, Lj4g3v2603650, Lj4g3v3114850, Lj5g3v0309120, Lj5g3v1117220, Lj5g3v1341920, Lj5g3v1341940, Lj5g3v1872920, Lj5g3v2057340, Lj5g3v2289020, Lj6g3v0585700, Lj6g3v1693300, Lj6g3v1693310, Lj6g3v1693330, Lj6g3v1693350, Lj6g3v1693380, Lj6g3v1812030, Lj6g3v2007040, Lj6g3v2116910, Ljchlorog3v0013670, Ljchlorog3v0014910, Ljchlorog3v0014920, Ljchlorog3v0014940,
Ljchlorog3v0015020

Regulon: Lj2g3v1831990 targets
